Pathway: Bacterial chemotaxis - Oxynema acuminatum
KEGG pathway oac02030
Organism: Oxynema acuminatum (Prokaryotes > Bacteria > Cyanobacteriota > Oxynema)
Projected from a reference pathway through KEGG orthologs, so not all of it need apply to this organism.
Class: Cellular Processes > Cell motility

Interactions and regulation (reference wiring, genes placed by orthology):
* Key: -> activation, -| inhibition, => induced expression, =| repressed expression, --- binding, -+- dissociation, ..> indirect effect, -/- lost interaction, ... state change.
* Oscil6304_2363 [cheA] -> Oscil6304_3207 [cheY]/Oscil6304_4199 [cheY]; Oscil6304_2364 [cheB]/Oscil6304_4193 [cheB] (phosphorylation)
* Oscil6304_2364 [cheB]/Oscil6304_4193 [cheB] -> Oscil6304_0488 [mcp]/Oscil6304_4209 [mcp] (demethylation, inhibition)
* Oscil6304_0488 [mcp]/Oscil6304_4209 [mcp] -> the complex of Oscil6304_4059 [cheW]/Oscil6304_4197 [cheW]/Oscil6304_4211 [cheW] + Oscil6304_2363 [cheA]
* Oscil6304_3207 [cheY]/Oscil6304_4199 [cheY] -+- Oscil6304_3144 [cheC]/Oscil6304_3208 [cheC]/Oscil6304_4192 [cheC]
* Oscil6304_4194 [cheR]/Oscil6304_4212 [cheR]/Oscil6304_4442 [cheR] -> Oscil6304_0488 [mcp]/Oscil6304_4209 [mcp] (methylation, inhibition)

Genes:
* Oscil6304_0488: methyl-accepting chemotaxis protein [K03406]
* Oscil6304_4209: methyl-accepting chemotaxis protein [K03406]
* Oscil6304_2363: chemotaxis protein histidine kinase-like protein [K03407; EC 2.7.13.3]
* Oscil6304_4059: chemotaxis signal transduction protein [K03408]
* Oscil6304_4197: chemotaxis signal transduction protein [K03408]
* Oscil6304_4211: chemotaxis signal transduction protein [K03408]
* Oscil6304_3207: response regulator with CheY-like receiver, AAA-type ATPase, and DNA-binding domains [K03413]
* Oscil6304_4199: response regulator containing a CheY-like receiver domain and a GGDEF domain [K03413]
* Oscil6304_3144: chemotaxis protein CheC, inhibitor of MCP methylation [K03410]
* Oscil6304_3208: chemotaxis protein CheC, inhibitor of MCP methylation [K03410]
* Oscil6304_4192: chemotaxis protein CheC, inhibitor of MCP methylation [K03410]
* Oscil6304_2364: chemotaxis response regulator containing a CheY-like receiver domain and a methylesterase domain [K03412; EC 3.1.1.61, 3.5.1.44]
* Oscil6304_4193: chemotaxis response regulator containing a CheY-like receiver domain and a methylesterase domain [K03412; EC 3.1.1.61, 3.5.1.44]
* Oscil6304_4194: methylase of chemotaxis methyl-accepting protein [K00575; EC 2.1.1.80]
* Oscil6304_4212: methylase of chemotaxis methyl-accepting protein [K00575; EC 2.1.1.80]
* Oscil6304_4442: PAS domain S-box [K00575; EC 2.1.1.80]
